L-serine biosynthesis in Microvirga tunisiensis

Class: Amino-acid biosynthesis. Proteins placed by automatic annotation (unreviewed entries).

Sub-pathway: L-serine from 3-phospho-D-glycerate
Step 1 of 3: phosphoglycerate dehydrogenase (EC 1.1.1.95); 2-oxoglutarate reductase (EC 1.1.1.399). Genes: serA (FS320_01610, A0A5N7MB05), FS320_12500 (A0A5N7MGP1)
  (2R)-3-phosphoglycerate + NAD(+) = 3-phosphooxypyruvate + NADH + H(+) [RHEA:12641]
  (R)-2-hydroxyglutarate + NAD(+) = 2-oxoglutarate + NADH + H(+) [RHEA:49612]
Step 2 of 3: phosphoserine transaminase (EC 2.6.1.52). Genes: FS320_12505 (A0A5N7MIN8)
  O-phospho-L-serine + 2-oxoglutarate = 3-phosphooxypyruvate + L-glutamate [RHEA:14329]
  4-(phosphooxy)-L-threonine + 2-oxoglutarate = (R)-3-hydroxy-2-oxo-4-phosphooxybutanoate + L-glutamate [RHEA:16573]
Step 3 of 3: phosphoserine phosphatase (EC 3.1.3.3). Genes: serB (FS320_04775, A0A5N7MCA9)
  O-phospho-L-serine + H2O = L-serine + phosphate [RHEA:21208]
  O-phospho-D-serine + H2O = D-serine + phosphate [RHEA:24873]
